EMBL GEMs Jannaschia donghaensis CECT 7802: Transport, Outer Membrane
Organism: Jannaschia donghaensis CECT 7802
18 reactions and 7 genes.
The model file names no subsystems; reactions are grouped by the subsystem or pathway that their identifiers have in BiGG, VMH, KEGG or MetaCyc, so a group may be only a fragment of its pathway.

1. Ketogluconate transport via diffusion  extracellular to periplasm
   2-Dehydro-D-gluconate [extracellular space] <-> 2-Dehydro-D-gluconate [periplasm]

2. 4-Hydroxybenzoate transport (extracellular)
   4-Hydroxybenzoate [extracellular space] <-> 4-Hydroxybenzoate [periplasm]
   Genes: WP_055084302.1 or WP_055084642.1

3. Adenosine transport via diffusion (extracellular to periplasm)
   Adenosine [extracellular space] <-> Adenosine [periplasm]

4. CHOLS LPAREN ex RPAREN
   Choline sulfate [extracellular space] <-> Choline sulfate [periplasm]

5. Fe-enterobactin transport via ton system (extracellular)
   Fe-enterobactin [extracellular space] + H+ [periplasm] -> H+ [cytosol] + Fe-enterobactin [periplasm]

6. Guanine transport via diffusion (extracellular to periplasm)
   Guanine [extracellular space] <-> Guanine [periplasm]
   Genes: WP_055084302.1 or WP_055084642.1

7. Bicarbonate transport via diffusion (extracellular to periplasm)
   Bicarbonate [extracellular space] <-> Bicarbonate [periplasm]

8. 4-hydroxyphenylacetate transport via diffusion (extracellular to periplasm)
   4-Hydroxyphenylacetate [extracellular space] <-> 4-Hydroxyphenylacetate [periplasm]

9. Isobutyrate transport via diffusion (extracellular to periplasm)
   Isobutyrate [extracellular space] <-> Isobutyrate [periplasm]
   Genes: WP_055084302.1 or WP_055084642.1

10. KDO(2)-lipid IV A transport via vector (periplasm to extracellular)
   KDO(2)-lipid IV(A) [periplasm] -> KDO(2)-lipid IV(A) [extracellular space]

11. Oxalate:Formate antiporter (extracellular to periplasm)
   Oxalate [extracellular space] <-> Oxalate [periplasm]
   Genes: WP_055084302.1 or WP_055084642.1

12. Salmochelin S4 Fe III transport via ton system extracellular
   H+ [periplasm] + Salmochelin-S4-Fe-III [extracellular space] -> H+ [cytosol] + Salmochelin-S4-Fe-III [periplasm]

13. Toluene  outer membrane porin transport
   Toluene [extracellular space] <-> Toluene [periplasm]
   Genes: WP_055084302.1 or WP_055084642.1

14. Uridine transport via diffusion (extracellular to periplasm)
   Uridine [extracellular space] <-> Uridine [periplasm]

15. Novobiocin transport via diffusion (extracellular to periplasm)
   Novobiocin [extracellular space] <-> Novobiocin [periplasm]
   Genes: none (spontaneous)

16. Novobiocin transport via TolC system
   H+ [periplasm] + Novobiocin [periplasm] -> H+ [cytosol] + Novobiocin [extracellular space]
   Genes: (WP_055082316.1 and WP_055084610.1 and WP_083481241.1) or (WP_055082316.1 and WP_055086082.1 and WP_083481241.1) or (WP_055082316.1 and WP_055086851.1 and WP_083481241.1)

17. Rifampin transport via diffusion (extracellular to periplasm)
   Rifampin [extracellular space] <-> Rifampin [periplasm]
   Genes: none (spontaneous)

18. Rifampin transport via TolC system
   H+ [periplasm] + Rifampin [periplasm] -> H+ [cytosol] + Rifampin [extracellular space]
   Genes: (WP_055082316.1 and WP_055084610.1 and WP_083481241.1) or (WP_055082316.1 and WP_055086082.1 and WP_083481241.1) or (WP_055082316.1 and WP_055086851.1 and WP_083481241.1)